Phosphatidylglycerol biosynthesis in Salinicoccus hispanicus

Class: Phospholipid metabolism. Proteins placed by automatic annotation (unreviewed entries).

Sub-pathway: phosphatidylglycerol from CDP-diacylglycerol
Step 1 of 2: CDP-diacylglycerol--glycerol-3-phosphate 1-phosphatidyltransferase (EC 2.7.8.5). Genes: pgsA (GQ671_01155, A0A6N8TY37)
  a CDP-1,2-diacyl-sn-glycerol + sn-glycerol 3-phosphate = a 1,2-diacyl-sn-glycero-3-phospho-(1'-sn-glycero-3'-phosphate) + CMP + H(+) [RHEA:12593]
